EMBL GEMs Pontibacter actiniarum DSM 19842: Riboflavin metabolism
Organism: Pontibacter actiniarum DSM 19842
3 reactions and 3 genes.
The model file names no subsystems; reactions are grouped by the subsystem or pathway that their identifiers have in BiGG, VMH, KEGG or MetaCyc, so a group may be only a fragment of its pathway.

- FMN + H2O => Phosphate + Riboflavin in the cytosol. ACP1 FMN (EC 3.1.3.2), encoded by WP_025607518.1.
- GTP + 3 H2O => Formate + 2 H+ + Diphosphate + 2 5 Diamino 6 hydroxy 4 5 phosphoribosylamino pyrimidine in the cytosol. GTP cyclohydrolase II, encoded by WP_025607542.1.
- H+ + H2O + 2 5 Diamino 6 hydroxy 4 5 phosphoribosylamino pyrimidine => 5-Amino-6-(5'-phosphoribosylamino)uracil + Ammonium in the cytosol. Diaminohydroxyphosphoribosylaminopyrimidine deaminase, encoded by WP_025608775.1.

Genes: WP_025607518.1, WP_025608775.1, WP_025607542.1